Pathway: Phosphatidylinositol signaling system - Monodelphis domestica (gray short-tailed opossum)
KEGG pathway mdo04070
Organism: Monodelphis domestica (gray short-tailed opossum) (Eukaryotes > Animals > Mammals > Didelphimorphia)
Genes are placed on KEGG's reference pathway by orthology. The organism may not use every step.
Class: Environmental Information Processing > Signal transduction

Reactions
1D-myo-Inositol 3-phosphate => myo-Inositol. 1D-myo-Inositol 3-phosphate + H2O <=> myo-Inositol + Orthophosphate (R01187, EC 3.1.3.25). Catalysed by myo-inositol-1(or 4)-monophosphatase: IMPA2 (100017886), IMPA1 (100019291).
myo-Inositol + CDP-diacylglycerol => 1-Phosphatidyl-D-myo-inositol. CDP-diacylglycerol + myo-Inositol <=> CMP + 1-Phosphatidyl-D-myo-inositol (R01802, EC 2.7.8.11). Catalysed by CDP-diacylglycerol--inositol 3-phosphatidyltransferase: CDIPT (100012283).
1-Phosphatidyl-D-myo-inositol => 1,2-Diacyl-sn-glycerol + Inositol 1-phosphate. 1-Phosphatidyl-D-myo-inositol + H2O <=> Inositol 1-phosphate + 1,2-Diacyl-sn-glycerol (R03332, EC 3.1.4.11). Catalysed by phosphatidylinositol phospholipase C, gamma-1: PLCG1 (100032696); phosphatidylinositol phospholipase C, delta: PLCD4 (100011291), PLCD3 (100024144); phosphatidylinositol phospholipase C, beta: PLCB3 (100031263), PLCB1 (100031660), PLCB2 (100031869), PLCB4 (100033281); phosphatidylinositol phospholipase C, gamma-2: PLCG2 (100027579); phosphatidylinositol phospholipase C, epsilon: PLCE1 (100023487); phosphatidylinositol phospholipase C, zeta: PLCZ1 (100012056).
Inositol 1-phosphate => myo-Inositol. Inositol 1-phosphate + H2O <=> myo-Inositol + Orthophosphate (R01185, EC 3.1.3.25). Catalysed by myo-inositol-1(or 4)-monophosphatase: IMPA2, IMPA1.
1,2-Diacyl-sn-glycerol => Phosphatidate. ATP + 1,2-Diacyl-sn-glycerol <=> ADP + Phosphatidate (R02240, EC 2.7.1.107). Catalysed by diacylglycerol kinase (ATP): DGKH (100011486), DGKE (100013929), DGKI (100017165), DGKZ (100020273), DGKK (100020664), DGKD (100025101), DGKQ (100025650), DGKB (100031430), 103093354, DGKG (107651048).
Phosphatidate => CDP-diacylglycerol. CTP + Phosphatidate <=> Diphosphate + CDP-diacylglycerol (R01799, EC 2.7.7.41). Catalysed by phosphatidate cytidylyltransferase: CDS1 (100014497), CDS2 (100032766).
1-Phosphatidyl-D-myo-inositol => 1-Phosphatidyl-1D-myo-inositol 4-phosphate. ATP + 1-Phosphatidyl-D-myo-inositol <=> ADP + 1-Phosphatidyl-1D-myo-inositol 4-phosphate (R03361, EC 2.7.1.67). Catalysed by phosphatidylinositol 4-kinase A: PI4KA (100027724); phosphatidylinositol 4-kinase type 2: PI4K2B (100013018), PI4K2A (100016252); phosphatidylinositol 4-kinase B: PI4KB (100018085).
1-Phosphatidyl-1D-myo-inositol 4-phosphate => 1-Phosphatidyl-D-myo-inositol 4,5-bisphosphate. ATP + 1-Phosphatidyl-1D-myo-inositol 4-phosphate <=> ADP + 1-Phosphatidyl-D-myo-inositol 4,5-bisphosphate (R03469, EC 2.7.1.68). Catalysed by 1-phosphatidylinositol-4-phosphate 5-kinase: PIP5K1C (100010549), PIP5K1A (100017950), PIP5K1B (100021835).
1-Phosphatidyl-D-myo-inositol 4,5-bisphosphate => D-myo-Inositol 1,4,5-trisphosphate + 1,2-Diacyl-sn-glycerol. 1-Phosphatidyl-D-myo-inositol 4,5-bisphosphate + H2O <=> D-myo-Inositol 1,4,5-trisphosphate + 1,2-Diacyl-sn-glycerol (R03435, EC 3.1.4.11). Catalysed by phosphatidylinositol phospholipase C, gamma-1: PLCG1; phosphatidylinositol phospholipase C, delta: PLCD4, PLCD3; phosphatidylinositol phospholipase C, beta: PLCB3, PLCB1, PLCB2, PLCB4; phosphatidylinositol phospholipase C, gamma-2: PLCG2; phosphatidylinositol phospholipase C, epsilon: PLCE1; phosphatidylinositol phospholipase C, zeta: PLCZ1.
D-myo-Inositol 1,4,5-trisphosphate => 1D-myo-Inositol 1,4-bisphosphate. D-myo-Inositol 1,4,5-trisphosphate + H2O <=> 1D-myo-Inositol 1,4-bisphosphate + Orthophosphate (R03394, EC 3.1.3.56). Catalysed by inositol polyphosphate 5-phosphatase INPP5A: INPP5A (107650382).
1D-myo-Inositol 1,4-bisphosphate => myo-Inositol 4-phosphate. 1D-myo-Inositol 1,3,4-trisphosphate + H2O <=> D-myo-Inositol 3,4-bisphosphate + Orthophosphate (R03427, EC 3.1.3.57). Catalysed by inositol polyphosphate 1-phosphatase: INPP1 (100028793).
myo-Inositol 4-phosphate => myo-Inositol. myo-Inositol 4-phosphate + H2O <=> myo-Inositol + Orthophosphate (R01186, EC 3.1.3.25). Catalysed by myo-inositol-1(or 4)-monophosphatase: IMPA2, IMPA1.
D-myo-Inositol 1,4,5-trisphosphate => 1D-myo-Inositol 1,3,4,5-tetrakisphosphate. ATP + D-myo-Inositol 1,4,5-trisphosphate <=> ADP + 1D-myo-Inositol 1,3,4,5-tetrakisphosphate (R03433, EC 2.7.1.127). Catalysed by 1D-myo-inositol-triphosphate 3-kinase: ITPKC (100018241), ITPKB (100026399), ITPKA (100027749).
1D-myo-Inositol 1,3,4,5-tetrakisphosphate => 1D-myo-Inositol 1,3,4-trisphosphate. 1D-myo-Inositol 1,3,4,5-tetrakisphosphate + H2O <=> 1D-myo-Inositol 1,3,4-trisphosphate + Orthophosphate (R03430, EC 3.1.3.56). Catalysed by inositol polyphosphate 5-phosphatase INPP5A: INPP5A.
1D-myo-Inositol 1,3,4-trisphosphate => D-myo-Inositol 3,4-bisphosphate. 1D-myo-Inositol 1,4-bisphosphate + H2O <=> myo-Inositol 4-phosphate + Orthophosphate (R03393, EC 3.1.3.57). Catalysed by inositol polyphosphate 1-phosphatase: INPP1.
1D-myo-Inositol 1,3,4-trisphosphate => 1D-myo-Inositol 1,3,4,6-tetrakisphosphate. ATP + 1D-myo-Inositol 1,3,4-trisphosphate <=> ADP + 1D-myo-Inositol 1,3,4,6-tetrakisphosphate (R03429, EC 2.7.1.159). Catalysed by inositol-1,3,4-trisphosphate 5/6-kinase / inositol-tetrakisphosphate 1-kinase: ITPK1 (100014342).
1D-myo-Inositol 1,3,4,6-tetrakisphosphate => 1D-myo-Inositol 1,3,4,5,6-pentakisphosphate. ATP + 1D-myo-Inositol 1,3,4,6-tetrakisphosphate <=> ADP + 1D-myo-Inositol 1,3,4,5,6-pentakisphosphate (R03478, EC 2.7.1.140). Catalysed by inositol-polyphosphate multikinase: IPMK (100024450).
1D-myo-Inositol 1,3,4,5,6-pentakisphosphate => Phytic acid. Phytic acid + ADP <=> 1D-myo-Inositol 1,3,4,5,6-pentakisphosphate + ATP (R05202, EC 2.7.1.158). Catalysed by inositol-pentakisphosphate 2-kinase: IPPK (100030309).
Phytic acid => 1-Diphosinositol pentakisphosphate. ATP + Phytic acid <=> ADP + 1-Diphosinositol pentakisphosphate (R05799, EC 2.7.4.24). Catalysed by inositol-hexakisphosphate/diphosphoinositol-pentakisphosphate 1-kinase: PPIP5K1 (100011533), PPIP5K2 (100030703).
1-Diphosinositol pentakisphosphate => 1D-myo-Inositol 1,5-bis(diphosphate) 2,3,4,6-tetrakisphosphate. ATP + 1-Diphosinositol pentakisphosphate <=> ADP + 1D-myo-Inositol 1,5-bis(diphosphate) 2,3,4,6-tetrakisphosphate (R10548, EC 2.7.4.21). Catalysed by inositol-hexakisphosphate 5-kinase: IP6K2 (100020552), IP6K1 (100021353), IP6K3 (100027589).
Phytic acid => 5-PP-InsP5. ATP + Phytic acid <=> ADP + 5-PP-InsP5 (R09087, EC 2.7.4.21). Catalysed by inositol-hexakisphosphate 5-kinase: IP6K2, IP6K1, IP6K3.
5-PP-InsP5 => 1D-myo-Inositol 1,5-bis(diphosphate) 2,3,4,6-tetrakisphosphate. ATP + 5-PP-InsP5 <=> ADP + 1D-myo-Inositol 1,5-bis(diphosphate) 2,3,4,6-tetrakisphosphate (R08964, EC 2.7.4.24). Catalysed by inositol-hexakisphosphate/diphosphoinositol-pentakisphosphate 1-kinase: PPIP5K1, PPIP5K2.
1D-myo-Inositol 1,3,4-trisphosphate => D-myo-Inositol 1,3-bisphosphate. 1D-myo-Inositol 1,3,4-trisphosphate + H2O <=> D-myo-Inositol 1,3-bisphosphate + Orthophosphate (R10950, EC 3.1.3.66). Catalysed by inositol polyphosphate-4-phosphatase: INPP4A (100012162), INPP4B (100026918).
D-myo-Inositol 1,3-bisphosphate => Inositol 1-phosphate. D-myo-Inositol 1,3-bisphosphate + H2O <=> Inositol 1-phosphate + Orthophosphate (R03330, EC 3.1.3.64). Catalysed by myotubularin: MTM1 (100015113).
1D-myo-Inositol 1,3,4,5-tetrakisphosphate => 1D-myo-Inositol 1,3,4,5,6-pentakisphosphate. ATP + 1D-myo-Inositol 1,3,4,5-tetrakisphosphate <=> ADP + 1D-myo-Inositol 1,3,4,5,6-pentakisphosphate (R10953, EC 2.7.1.151). Catalysed by inositol-polyphosphate multikinase: IPMK.
D-myo-Inositol 1,4,5-trisphosphate => 1D-myo-Inositol 1,4,5,6-tetrakisphosphate. ATP + D-myo-Inositol 1,4,5-trisphosphate <=> ADP + 1D-myo-Inositol 1,4,5,6-tetrakisphosphate (R05800, EC 2.7.1.151). Catalysed by inositol-polyphosphate multikinase: IPMK.
1D-myo-Inositol 1,4,5,6-tetrakisphosphate => 1D-myo-Inositol 1,3,4,5,6-pentakisphosphate. ATP + 1D-myo-Inositol 1,4,5,6-tetrakisphosphate <=> ADP + 1D-myo-Inositol 1,3,4,5,6-pentakisphosphate (R05801, EC 2.7.1.151). Catalysed by inositol-polyphosphate multikinase: IPMK.
1-Phosphatidyl-D-myo-inositol 4,5-bisphosphate => 1-Phosphatidyl-1D-myo-inositol 4-phosphate. 1-Phosphatidyl-D-myo-inositol 4,5-bisphosphate + H2O <=> 1-Phosphatidyl-1D-myo-inositol 4-phosphate + Orthophosphate (R04404, EC 3.1.3.36). Catalysed by inositol polyphosphate 5-phosphatase INPP5B/F: OCRL (100021521), INPP5B (100031802); inositol polyphosphate 5-phosphatase INPP5E: INPP5E (100020283); synaptojanin: SYNJ1 (100016332), SYNJ2 (100032343).
1-Phosphatidyl-1D-myo-inositol 4-phosphate => 1-Phosphatidyl-1D-myo-inositol 3,4-bisphosphate. ATP + 1-Phosphatidyl-1D-myo-inositol 4-phosphate <=> ADP + 1-Phosphatidyl-1D-myo-inositol 3,4-bisphosphate (R05795, EC 2.7.1.154). Catalysed by phosphatidylinositol-4-phosphate 3-kinase: PIK3C2B (100017523), PIK3C2A (100028742); phosphoinositide-3-kinase regulatory subunit alpha/beta/delta: PIK3R1 (100019317), PIK3R2 (100032726), PIK3R3 (100616957).
1-Phosphatidyl-1D-myo-inositol 3,4-bisphosphate => 1-Phosphatidyl-1D-myo-inositol 3-phosphate. D-myo-Inositol 3,4-bisphosphate + H2O <=> 1D-myo-Inositol 3-phosphate + Orthophosphate (R04372, EC 3.1.3.66). Catalysed by inositol polyphosphate-4-phosphatase: INPP4A, INPP4B.
1-Phosphatidyl-1D-myo-inositol 3-phosphate => 1-Phosphatidyl-D-myo-inositol. 1-Phosphatidyl-1D-myo-inositol 3-phosphate + H2O <=> 1-Phosphatidyl-D-myo-inositol + Orthophosphate (R03363, EC 3.1.3.64, 3.1.3.67). Catalysed by myotubularin: MTM1; phosphatidylinositol-3,4,5-trisphosphate 3-phosphatase and dual-specificity protein phosphatase PTEN: PTEN (100013036).
1-Phosphatidyl-D-myo-inositol => 1-Phosphatidyl-1D-myo-inositol 3-phosphate. ATP + 1-Phosphatidyl-D-myo-inositol <=> ADP + 1-Phosphatidyl-1D-myo-inositol 3-phosphate (R03362, EC 2.7.1.137, 2.7.1.154). Catalysed by phosphatidylinositol 3-kinase: PIK3C3 (100011397); phosphatidylinositol-4-phosphate 3-kinase: PIK3C2B, PIK3C2A; phosphoinositide-3-kinase regulatory subunit alpha/beta/delta: PIK3R1, PIK3R2, PIK3R3.
1-Phosphatidyl-1D-myo-inositol 3-phosphate => 1-Phosphatidyl-1D-myo-inositol 3,5-bisphosphate. ATP + 1-Phosphatidyl-1D-myo-inositol 3-phosphate <=> ADP + 1-Phosphatidyl-1D-myo-inositol 3,5-bisphosphate (R05802, EC 2.7.1.150). Catalysed by 1-phosphatidylinositol-3-phosphate 5-kinase: PIKFYVE (100013564).
1-Phosphatidyl-1D-myo-inositol 3,5-bisphosphate => 1-Phosphatidyl-1D-myo-inositol 5-phosphate. 1-Phosphatidyl-1D-myo-inositol 3,5-bisphosphate + H2O <=> 1-Phosphatidyl-1D-myo-inositol 5-phosphate + Orthophosphate (R10928, EC 3.1.3.95). Catalysed by myotubularin: MTM1; myotubularin-related protein 1/2: MTMR2 (100013067), MTMR1 (100617772); myotubularin-related protein 3/4: MTMR4 (100012210), MTMR3 (100030849); myotubularin-related protein 6/7/8: MTMR7 (100021656), MTMR6 (100024556), MTMR8 (100028310); myotubularin-related protein 14: MTMR14 (100014047).
1-Phosphatidyl-1D-myo-inositol 5-phosphate => 1-Phosphatidyl-D-myo-inositol 4,5-bisphosphate. ATP + 1-Phosphatidyl-1D-myo-inositol 5-phosphate <=> ADP + 1-Phosphatidyl-D-myo-inositol 4,5-bisphosphate (R05803, EC 2.7.1.149). Catalysed by 1-phosphatidylinositol-5-phosphate 4-kinase: PIP4K2B (100016918), PIP4K2A (100019731).
1-Phosphatidyl-D-myo-inositol 4,5-bisphosphate => Phosphatidylinositol-3,4,5-trisphosphate. ATP + 1-Phosphatidyl-D-myo-inositol 4,5-bisphosphate <=> ADP + Phosphatidylinositol-3,4,5-trisphosphate (R04545, EC 2.7.1.153). Catalysed by phosphatidylinositol-4,5-bisphosphate 3-kinase catalytic subunit alpha/beta/delta: PIK3CA (100010412), PIK3CB (100017332), PIK3CD (100024769); phosphoinositide-3-kinase regulatory subunit alpha/beta/delta: PIK3R1, PIK3R2, PIK3R3.
Phosphatidylinositol-3,4,5-trisphosphate => 1-Phosphatidyl-D-myo-inositol 4,5-bisphosphate. Phosphatidylinositol-3,4,5-trisphosphate + H2O <=> 1-Phosphatidyl-D-myo-inositol 4,5-bisphosphate + Orthophosphate (R04513, EC 3.1.3.67). Catalysed by phosphatidylinositol-3,4,5-trisphosphate 3-phosphatase and dual-specificity protein phosphatase PTEN: PTEN.
1-Phosphatidyl-D-myo-inositol 4,5-bisphosphate => 1-Phosphatidyl-1D-myo-inositol 5-phosphate. 1-Phosphatidyl-D-myo-inositol 4,5-bisphosphate + H2O <=> 1-Phosphatidyl-1D-myo-inositol 5-phosphate + Orthophosphate (R08981, EC 3.1.3.78). Catalysed by phosphatidylinositol-4,5-bisphosphate 4-phosphatase: PIP4P2 (100022045), PIP4P1 (100022893).
Phosphatidylinositol-3,4,5-trisphosphate => 1-Phosphatidyl-1D-myo-inositol 3,4-bisphosphate. Phosphatidylinositol-3,4,5-trisphosphate + H2O <=> 1-Phosphatidyl-1D-myo-inositol 3,4-bisphosphate + Orthophosphate (R09827, EC 3.1.3.36, 3.1.3.86). Catalysed by inositol polyphosphate 5-phosphatase INPP5B/F: OCRL, INPP5B; phosphatidylinositol-3,4,5-trisphosphate 5-phosphatase 1: INPP5D (100021361); phosphatidylinositol-3,4,5-trisphosphate 5-phosphatase 2: INPPL1 (100015500); inositol polyphosphate 5-phosphatase INPP5E: INPP5E; synaptojanin: SYNJ1, SYNJ2.
1-Phosphatidyl-1D-myo-inositol 3,4-bisphosphate => 1-Phosphatidyl-1D-myo-inositol 4-phosphate. 1-Phosphatidyl-1D-myo-inositol 3,4-bisphosphate + H2O <=> 1-Phosphatidyl-1D-myo-inositol 4-phosphate + Orthophosphate (R06875, EC 3.1.3.64). Catalysed by myotubularin: MTM1.
1-Phosphatidyl-1D-myo-inositol 4-phosphate => 1,2-Diacyl-sn-glycerol + 1D-myo-Inositol 1,4-bisphosphate. 1-Phosphatidyl-1D-myo-inositol 4-phosphate + H2O <=> 1D-myo-Inositol 1,4-bisphosphate + 1,2-Diacyl-sn-glycerol (R10952, EC 3.1.4.11). Catalysed by phosphatidylinositol phospholipase C, gamma-1: PLCG1; phosphatidylinositol phospholipase C, delta: PLCD4, PLCD3; phosphatidylinositol phospholipase C, beta: PLCB3, PLCB1, PLCB2, PLCB4; phosphatidylinositol phospholipase C, gamma-2: PLCG2; phosphatidylinositol phospholipase C, epsilon: PLCE1; phosphatidylinositol phospholipase C, zeta: PLCZ1.
1-Phosphatidyl-1D-myo-inositol 4-phosphate => 1-Phosphatidyl-D-myo-inositol. 1-Phosphatidyl-1D-myo-inositol 4-phosphate + H2O <=> 1-Phosphatidyl-D-myo-inositol + Orthophosphate (R11680, EC 3.1.3.-). Catalysed by phosphatidylinositol 4-phosphatase: SACM1L (100029916); phosphatidylinositol 4-phosphatase: INPP5F (100026005).
1-Phosphatidyl-D-myo-inositol => 1-Phosphatidyl-1D-myo-inositol 5-phosphate. ATP + 1-Phosphatidyl-D-myo-inositol <=> ADP + 1-Phosphatidyl-1D-myo-inositol 5-phosphate (R10951, EC 2.7.1.150). Catalysed by 1-phosphatidylinositol-3-phosphate 5-kinase: PIKFYVE.

Other genes on the map
ITPR2 (100010212): inositol 1,4,5-trisphosphate receptor type 2 [K04959]
ITPR1 (100013305): inositol 1,4,5-trisphosphate receptor type 1 [K04958]
PRKCB (100013346): protein kinase [K19662; EC 2.7.11.13]
100015722: calmodulin-alpha-like [K02183]
CALM1 (100018191): calmodulin 1 [K02183]
CALM3 (100021688): calmodulin 3 [K02183]
BPNT2 (100022402): inositol monophosphatase domain containing 1 [K15759; EC 3.1.3.7]
100022649: calmodulin-alpha-like [K02183]
PRKCA (100024674): protein kinase [K02677; EC 2.7.11.13]
100024961: inositol monophosphatase 3-like [K15759; EC 3.1.3.7]
ITPR3 (100025596): inositol 1,4,5-trisphosphate receptor type 3 [K04960]
CALML4 (100025795): calmodulin like 4 [K02183]
CALM2 (100032171): calmodulin 2 [K02183]

Compounds on the reference map, across all species
Calcium cation; myo-Inositol; CDP-diacylglycerol; Phosphatidate; 1,2-Diacyl-sn-glycerol; Inositol 1-phosphate; 1-Phosphatidyl-D-myo-inositol; Phytic acid; 1D-myo-Inositol 1,4-bisphosphate; 1D-myo-Inositol 1,3,4-trisphosphate; D-myo-Inositol 1,4,5-trisphosphate; 1D-myo-Inositol 1,3,4,5-tetrakisphosphate; 1-Phosphatidyl-1D-myo-inositol 4-phosphate; 1D-myo-Inositol 1,3,4,5,6-pentakisphosphate; myo-Inositol 4-phosphate; 1D-myo-Inositol 3-phosphate; D-myo-Inositol 1,3-bisphosphate; D-myo-Inositol 3,4-bisphosphate; 1D-myo-Inositol 1,3,4,6-tetrakisphosphate; 1-Phosphatidyl-1D-myo-inositol 3-phosphate; 1-Phosphatidyl-D-myo-inositol 4,5-bisphosphate; Phosphatidylinositol-3,4,5-trisphosphate; 1-Diphosinositol pentakisphosphate; 5-PP-InsP5; 1-Phosphatidyl-1D-myo-inositol 3,4-bisphosphate; 1D-myo-Inositol 1,4,5,6-tetrakisphosphate; 1-Phosphatidyl-1D-myo-inositol 3,5-bisphosphate; 1-Phosphatidyl-1D-myo-inositol 5-phosphate; 1D-myo-Inositol 1,5-bis(diphosphate) 2,3,4,6-tetrakisphosphate

Related pathways
Calcium signaling pathway; Endocytosis; PI3K-Akt signaling pathway; Focal adhesion
